Clusters of the STRING functional association network
Organism: Papaver somniferum

WAT1-related protein, and DYW domain: C5167_036587, C5167_019027, C5167_008786, C5167_003394, C5167_045668
Mixed, incl. Pentatricopeptide repeat-containing protein At1g15510-like, and Mitochondrial mRNA modification: C5167_040519, C5167_020009, C5167_008456, C5167_011513, C5167_049112
Domain of unknown function DUF4408, and Intron splicing facilitator CRS1/CFM2/CFM3: C5167_039367, C5167_018186, C5167_019204, C5167_020108, C5167_021373, C5167_005997, C5167_022504, C5167_009172, C5167_031643, C5167_043077, C5167_044478, C5167_043907, C5167_046279
Mixed, incl. Intron splicing facilitator CRS1/CFM2/CFM3, and Domain of unknown function DUF4408: C5167_018186, C5167_020108, C5167_021373, C5167_005997, C5167_022504, C5167_031643, C5167_044478, C5167_046279
Mixed, incl. Transcription factor LHW-like, and Chloroplast RNA modification: C5167_037524, C5167_040313, C5167_040650, C5167_020624, C5167_006019, C5167_007221, C5167_022703, C5167_023953, C5167_025859, C5167_033778, C5167_035546, C5167_035553, C5167_002722, C5167_001298, C5167_043547, C5167_043164, C5167_043640, C5167_046996
Transcription factor LHW-like, and Chloroplast RNA modification: C5167_020624, C5167_023953, C5167_002722, C5167_001298, C5167_043640, C5167_046996
Mixed, incl. Terpenoid transport, and Gibberellic acid homeostasis: C5167_037524, C5167_007221, C5167_025859, C5167_035546, C5167_035553, C5167_043547, C5167_043164
Mixed, incl. Cytidine to uridine editing, and Chloroplast RNA modification: C5167_036608, C5167_038260, C5167_038282, C5167_039604, C5167_039616, C5167_017145, C5167_017371, C5167_018249, C5167_019406, C5167_012119, C5167_015623, C5167_005797, C5167_005810, C5167_006708, C5167_021846, C5167_022743, C5167_022629, C5167_022268, C5167_024887, C5167_025182, C5167_008694, C5167_008913, C5167_008911, C5167_031844, C5167_032180, C5167_033387, C5167_032178, C5167_033165, C5167_034710, C5167_035431, C5167_049819, C5167_050389, C5167_050674, C5167_001739, C5167_043007, C5167_043271, C5167_044265, C5167_046795
Mixed, incl. Cytidine to uridine editing, and Uncharacterised conserved protein UCP036920, phosphoglycerate mutase, plant X4/Y4: C5167_038282, C5167_017145, C5167_017371, C5167_018249, C5167_012119, C5167_005797, C5167_005810, C5167_006708, C5167_021846, C5167_022743, C5167_022629, C5167_022268, C5167_008694, C5167_031844, C5167_032180, C5167_033387, C5167_032178, C5167_033165, C5167_034710, C5167_049819, C5167_050389, C5167_050674, C5167_043007, C5167_044265, C5167_046795
Mixed, incl. Cytidine to uridine editing, and Chloroplast mRNA modification: C5167_038282, C5167_017145, C5167_018249, C5167_005797, C5167_005810, C5167_022743, C5167_008694, C5167_031844, C5167_032180, C5167_033387, C5167_032178, C5167_034710, C5167_050389, C5167_050674, C5167_043007, C5167_044265
Chloroplast mRNA modification, and Cytidine to uridine editing: C5167_038282, C5167_017145, C5167_018249, C5167_005797, C5167_005810, C5167_022743, C5167_008694, C5167_031844, C5167_034710, C5167_050674
Chloroplast mRNA modification, and Cytidine to uridine editing: C5167_038282, C5167_005797, C5167_022743, C5167_034710, C5167_050674
Uncharacterised conserved protein UCP036920, phosphoglycerate mutase, plant X4/Y4, and Mitochondrial mRNA modification: C5167_012119, C5167_006708, C5167_022629, C5167_022268, C5167_033165
MORF/ORRM1/DAG-like, and Outer mitochondrial membrane organization: C5167_036608, C5167_038260, C5167_039616, C5167_019406, C5167_015623, C5167_024887, C5167_025182, C5167_008913, C5167_008911, C5167_035431, C5167_001739, C5167_043271
Mixed, incl. MORF/ORRM1/DAG-like, and Outer mitochondrial membrane organization: C5167_036608, C5167_038260, C5167_019406, C5167_015623, C5167_025182, C5167_001739, C5167_043271
Mixed, incl. Glycosyltransferase family 17, and C1 domain: C5167_039462, C5167_039830, C5167_040021, C5167_040562, C5167_041301, C5167_011897, C5167_006140, C5167_005846, C5167_022704, C5167_022094, C5167_023288, C5167_023851, C5167_008043, C5167_008558, C5167_009074, C5167_011316, C5167_034209, C5167_033680, C5167_034709, C5167_050577, C5167_000706, C5167_051078, C5167_000703, C5167_000602, C5167_001168, C5167_002832, C5167_003553, C5167_003495, C5167_045305, C5167_046478, C5167_046526, C5167_046861, C5167_047069
Mixed, incl. Glycosyltransferase family 17, and E+ motif: C5167_039462, C5167_039830, C5167_040021, C5167_040562, C5167_041301, C5167_006140, C5167_005846, C5167_022704, C5167_022094, C5167_023288, C5167_008043, C5167_009074, C5167_034209, C5167_033680, C5167_034709, C5167_050577, C5167_051078, C5167_000602, C5167_001168, C5167_002832, C5167_003553, C5167_003495, C5167_045305, C5167_046526, C5167_047069
Mixed, incl. E+ motif, and EamA domain: C5167_039462, C5167_039830, C5167_005846, C5167_022704, C5167_022094, C5167_008043, C5167_009074, C5167_034209, C5167_034709, C5167_051078, C5167_000602, C5167_002832, C5167_003553, C5167_003495, C5167_046526
PPR repeat family: C5167_039830, C5167_005846, C5167_022704, C5167_022094, C5167_008043
E+ motif: C5167_009074, C5167_034209, C5167_000602, C5167_002832, C5167_046526
Mixed, incl. Glycosyltransferase family 17, and PORR family: C5167_040021, C5167_040562, C5167_041301, C5167_006140, C5167_023288, C5167_033680, C5167_050577, C5167_001168, C5167_045305, C5167_047069
Glycosyltransferase family 17, and Mitochondrial mRNA modification: C5167_040021, C5167_041301, C5167_006140, C5167_033680, C5167_001168
C1 domain, and J-protein Zuotin/DnaJC2: C5167_011897, C5167_011316, C5167_000706, C5167_000703, C5167_046861
Surfeit locus protein 2, and DYW domain: C5167_006090, C5167_024354, C5167_024353, C5167_023283, C5167_011541, C5167_011536, C5167_000859
MYB-CC type transfactor, LHEQLE motif, and DYW domain: C5167_007935, C5167_007982, C5167_003364, C5167_042853, C5167_046091
Mostly uncharacterized, incl. Transcription factor TFIIIC complex, and Domain of unknown function DUF4042: C5167_036843, C5167_038485, C5167_039291, C5167_040388, C5167_017624, C5167_017528, C5167_012324, C5167_015034, C5167_014819, C5167_005194, C5167_005325, C5167_005451, C5167_004972, C5167_023098, C5167_008367, C5167_025912, C5167_009268, C5167_009622, C5167_009976, C5167_011516, C5167_011380, C5167_035389, C5167_033690, C5167_034068, C5167_032747, C5167_033185, C5167_034948, C5167_048624, C5167_048818, C5167_049344, C5167_048912, C5167_049748, C5167_049528, C5167_000241, C5167_002674, C5167_002763, C5167_002041, C5167_002400, C5167_002425, C5167_003222, C5167_045480, C5167_045269, C5167_045283, C5167_046203
Mostly uncharacterized, incl. Transcription factor TFIIIC complex, and Domain of unknown function DUF4042: C5167_036843, C5167_039291, C5167_040388, C5167_017624, C5167_017528, C5167_012324, C5167_015034, C5167_005194, C5167_005451, C5167_004972, C5167_023098, C5167_008367, C5167_025912, C5167_009268, C5167_009622, C5167_009976, C5167_011516, C5167_011380, C5167_035389, C5167_033690, C5167_034068, C5167_032747, C5167_033185, C5167_034948, C5167_048624, C5167_048818, C5167_049344, C5167_048912, C5167_049748, C5167_049528, C5167_000241, C5167_002041, C5167_002400, C5167_002425, C5167_003222, C5167_045480, C5167_045269, C5167_045283, C5167_046203
Mixed, incl. Transcription factor TFIIIC complex, and Uncharacterised protein family Ycf20: C5167_036843, C5167_039291, C5167_017624, C5167_017528, C5167_005194, C5167_005451, C5167_004972, C5167_023098, C5167_008367, C5167_025912, C5167_009622, C5167_009976, C5167_011516, C5167_011380, C5167_034068, C5167_032747, C5167_033185, C5167_048624, C5167_048818, C5167_049344, C5167_048912, C5167_002400, C5167_003222, C5167_045269, C5167_045283, C5167_046203
Mixed, incl. E3 ubiquitin-protein ligase RNF5/RNF185-like, and Lysine catabolism: C5167_036843, C5167_039291, C5167_017624, C5167_004972, C5167_008367, C5167_025912, C5167_009622, C5167_009976, C5167_011516, C5167_011380, C5167_033185, C5167_048624, C5167_003222, C5167_045269, C5167_046203
Mixed, incl. E3 ubiquitin-protein ligase RNF5/RNF185-like, and Lysine catabolism: C5167_036843, C5167_039291, C5167_017624, C5167_008367, C5167_009622, C5167_011380, C5167_033185, C5167_003222
Pentacotripeptide-repeat region of PRORP, and PPR repeat family: C5167_004972, C5167_009976, C5167_011516, C5167_048624, C5167_046203
General transcription factor 3C polypeptide 4, and Transcription facto Tfc3-like: C5167_017528, C5167_005451, C5167_032747, C5167_049344, C5167_048912
Mixed, incl. Domain of unknown function DUF4042, and E3 ubiquitin-protein ligase PUB22/23/24-like: C5167_040388, C5167_012324, C5167_015034, C5167_009268, C5167_035389, C5167_034948, C5167_049748, C5167_049528, C5167_000241, C5167_002041, C5167_002425, C5167_045480
E3 ubiquitin-protein ligase PUB22/23/24-like, and Protein kinase: C5167_040388, C5167_012324, C5167_034948, C5167_002041, C5167_045480
Domain of unknown function DUF4042, and Vacuolar protein sorting-associated protein 13: C5167_015034, C5167_009268, C5167_035389, C5167_049748, C5167_049528
Mixed, incl. Chloroplast nucleoid, and Uncharacterized protein At4g37920-like: C5167_036374, C5167_038776, C5167_038811, C5167_038777, C5167_019253, C5167_019748, C5167_011985, C5167_012243, C5167_015053, C5167_015425, C5167_015646, C5167_005727, C5167_005799, C5167_005726, C5167_006385, C5167_007031, C5167_021793, C5167_021791, C5167_021985, C5167_023965, C5167_022811, C5167_024132, C5167_025062, C5167_008372, C5167_009852, C5167_011251, C5167_031884, C5167_033890, C5167_032964, C5167_033070, C5167_033088, C5167_033429, C5167_049117, C5167_049111, C5167_050094, C5167_050419, C5167_050446, C5167_001441, C5167_003321, C5167_042353, C5167_042391, C5167_003444, C5167_042650, C5167_043207, C5167_043146, C5167_046157, C5167_047058, C5167_046156, C5167_046207, C5167_047477, C5167_046638, C5167_047753
Mixed, incl. Chloroplast nucleoid, and Purple acid phosphatase, Fn3-like domain: C5167_036374, C5167_038776, C5167_038811, C5167_038777, C5167_019253, C5167_011985, C5167_012243, C5167_015053, C5167_015425, C5167_005727, C5167_005799, C5167_005726, C5167_006385, C5167_021793, C5167_021791, C5167_023965, C5167_022811, C5167_024132, C5167_025062, C5167_009852, C5167_011251, C5167_031884, C5167_033070, C5167_033429, C5167_050094, C5167_050419, C5167_050446, C5167_001441, C5167_042353, C5167_003444, C5167_042650, C5167_043207, C5167_043146, C5167_047058, C5167_046207, C5167_047477, C5167_046638, C5167_047753
Plastid-encoded plastid RNA polymerase complex, and Chloroplast nucleoid: C5167_038811, C5167_019253, C5167_011985, C5167_015425, C5167_005799, C5167_021793, C5167_021791, C5167_023965, C5167_024132, C5167_025062, C5167_009852, C5167_011251, C5167_031884, C5167_033429, C5167_050094, C5167_050419, C5167_050446, C5167_001441, C5167_003444, C5167_042650, C5167_043146, C5167_047058, C5167_046207, C5167_046638, C5167_047753
Mixed, incl. Plastid-encoded plastid RNA polymerase complex, and Thioredoxin-like protein CITRX, chloroplastic: C5167_038811, C5167_015425, C5167_005799, C5167_021793, C5167_021791, C5167_023965, C5167_024132, C5167_009852, C5167_011251, C5167_031884, C5167_033429, C5167_050094, C5167_050419, C5167_050446, C5167_003444, C5167_042650, C5167_047058, C5167_046207, C5167_047753
Plastid-encoded plastid RNA polymerase complex, and Thioredoxin-like protein CITRX, chloroplastic: C5167_038811, C5167_015425, C5167_021791, C5167_023965, C5167_024132, C5167_011251, C5167_031884, C5167_033429, C5167_050094, C5167_050419, C5167_050446, C5167_042650, C5167_047058, C5167_046207
